# Phenylalanine metabolism - Dyadobacter chenhuakuii
KEGG pathway dyc00360
Organism: Dyadobacter chenhuakuii (Prokaryotes > Bacteria > Bacteroidota > Dyadobacter)
Projected from a reference pathway through KEGG orthologs, so not all of it need apply to this organism.
Class: Metabolism > Amino acid metabolism

Reactions
Phenylacetic acid => Phenylacetyl-CoA. ATP + Phenylacetic acid + CoA <=> AMP + Diphosphate + Phenylacetyl-CoA (R02539, EC 6.2.1.30). Catalysed by phenylacetate-CoA ligase: NFI80_25065.
Phenylacetyl-CoA => 2-(1,2-Epoxy-1,2-dihydrophenyl)acetyl-CoA. Phenylacetyl-CoA + Oxygen + NADPH + H+ <=> 2-(1,2-Epoxy-1,2-dihydrophenyl)acetyl-CoA + H2O + NADP+ (R09838, EC 1.14.13.149). Catalysed by ring-1,2-phenylacetyl-CoA epoxidase subunit PaaE: NFI80_18895.
2-(1,2-Epoxy-1,2-dihydrophenyl)acetyl-CoA <=> 2-Oxepin-2(3H)-ylideneacetyl-CoA (R09837, EC 5.3.3.18). Catalysed by 2-(1,2-epoxy-1,2-dihydrophenyl)acetyl-CoA isomerase: NFI80_16185.
3-Oxo-5,6-dehydrosuberyl-CoA => 5-Carboxy-2-pentenoyl-CoA. 3-Oxo-5,6-dehydrosuberyl-CoA + CoA <=> 5-Carboxy-2-pentenoyl-CoA + Acetyl-CoA (R09839, EC 2.3.1.223). Catalysed by 2-(1,2-epoxy-1,2-dihydrophenyl)acetyl-CoA isomerase: NFI80_16185.
Phenylpyruvate <=> L-Phenylalanine. L-Phenylalanine + 2-Oxoglutarate <=> Phenylpyruvate + L-Glutamate (R00694, EC 2.6.1.1, 2.6.1.9). Catalysed by aspartate aminotransferase: NFI80_18890; histidinol-phosphate aminotransferase: hisC (NFI80_06935), NFI80_24325.
D-Phenylalanine => Phenylpyruvate. D-Phenylalanine + H2O + Quinone <=> Phenylpyruvate + Ammonia + Hydroquinone (R01374, EC 1.4.5.1). Catalysed by D-amino-acid dehydrogenase: NFI80_15740.
2-Phenylacetamide => Phenylacetic acid. 2-Phenylacetamide + H2O <=> Phenylacetic acid + Ammonia (R02540, EC 3.5.1.4). Catalysed by amidase: NFI80_24590.
L-Phenylalanine => 2-Phenylacetamide. L-Phenylalanine + Oxygen <=> 2-Phenylacetamide + CO2 (R00698, EC 1.11.1.21). Catalysed by catalase-peroxidase: katG (NFI80_05530).
